MapMan bin: Protein translocation > chloroplast > thylakoid membrane Sec1 translocation system > component SecY1
Species: Chara braunii
Database: MapMan bin assignment (PLAZA 5.0)
Identifier: 23.1.5.2
Parent bin: Protein translocation > chloroplast > thylakoid membrane Sec1 translocation system

Genes assigned to this bin (1):
- CBR_g23006
